# Glutathione metabolism - Mumia sp. ZJ1417
KEGG pathway muz00480
Organism: Mumia sp. ZJ1417 (Prokaryotes > Bacteria > Actinomycetota > Mumia)
The steps and any description are KEGG's general ones. This genome's genes are matched to them by orthology.
Class: Metabolism > Metabolism of other amino acids

Reactions
L-Glutamate => gamma-L-Glutamyl-L-cysteine. ATP + L-Glutamate + L-Cysteine <=> ADP + Orthophosphate + gamma-L-Glutamyl-L-cysteine (R00894, EC 6.3.2.2). Catalysed by glutamate---cysteine ligase / carboxylate-amine ligase: H4N58_03015, H4N58_06160, H4N58_20075.
5-Oxoproline => L-Glutamate. ATP + 5-Oxoproline + 2 H2O <=> ADP + Orthophosphate + L-Glutamate (R00251, EC 3.5.2.9). Catalysed by 5-oxoprolinase (ATP-hydrolysing) subunit A: H4N58_06100.
Glutathione => Glutathione disulfide. Hydrogen peroxide + 2 Glutathione <=> Glutathione disulfide + 2 H2O (R00274, EC 1.11.1.9). Catalysed by glutathione peroxidase: H4N58_05880.
Glutathione => Cys-Gly + L-Glutamate. Glutathione + H2O <=> Cys-Gly + L-Glutamate (R00494, EC 3.4.19.13). Catalysed by gamma-glutamyltranspeptidase / glutathione hydrolase: ggt (H4N58_17095).
Cys-Gly => Glycine + L-Cysteine. Cys-Gly + H2O <=> L-Cysteine + Glycine (R00899, EC 3.4.11.1, 3.4.11.2). Catalysed by leucyl aminopeptidase: H4N58_07470; aminopeptidase N: pepN (H4N58_06140).
Glutathione + L-Amino acid => (5-L-Glutamyl)-L-amino acid + Cys-Gly. Glutathione + L-Amino acid <=> Cys-Gly + (5-L-Glutamyl)-L-amino acid (R01262, EC 2.3.2.2). Catalysed by gamma-glutamyltranspeptidase / glutathione hydrolase: ggt.
R-S-Glutathione => R-S-Cysteinylglycine + L-Glutamate. R-S-Glutathione + H2O <=> R-S-Cysteinylglycine + L-Glutamate (R03916, EC 2.3.2.2). Catalysed by gamma-glutamyltranspeptidase / glutathione hydrolase: ggt.
R-S-Cysteinylglycine => S-Substituted L-cysteine + Glycine. R-S-Cysteinylglycine + H2O <=> S-Substituted L-cysteine + Glycine (R04951, EC 3.4.11.1, 3.4.11.2). Catalysed by leucyl aminopeptidase: H4N58_07470; aminopeptidase N: pepN.
NADP+ => NADPH. Isocitrate + NADP+ <=> 2-Oxoglutarate + CO2 + NADPH + H+ (R00267, EC 1.1.1.42). Catalysed by isocitrate dehydrogenase: H4N58_12615.
NADP+ => NADPH. 6-Phospho-D-gluconate + NADP+ <=> D-Ribulose 5-phosphate + CO2 + NADPH + H+ (R01528, EC 1.1.1.44). Catalysed by 6-phosphogluconate dehydrogenase: gnd (H4N58_00015), gndA (H4N58_05680).
NADP+ => NADPH. beta-D-Glucose 6-phosphate + NADP+ <=> D-Glucono-1,5-lactone 6-phosphate + NADPH + H+ (R02736, EC 1.1.1.363, 1.1.1.49). Catalysed by glucose-6-phosphate 1-dehydrogenase: H4N58_10955, zwf (H4N58_16095).
